phytyl diphosphate biosynthesis in Gordonibacter massiliensis (ex Traore et al. 2017)
Subsystem of 1841863.17 (emmamglass/ProbioticsAndWomensHealth), a genome-scale metabolic model of Gordonibacter massiliensis (ex Traore et al. 2017). It holds 3 reactions and 1 gene.
The model file names no subsystems; reactions are grouped by the subsystem or pathway that their identifiers have in BiGG, VMH, KEGG or MetaCyc, so a group may be only a fragment of its pathway.
Gene identifiers with a prefix, such as erf:FIU90_13875, appear to be sequence matches in KEGG and can belong to other species.

reaction | equation | compartment | EC | gene rule | PMID
rxn24354_c: RXN-7658 | NADPH + H+ + Geranylgeranyl diphosphate ⇌ Dihydrogeranylgeranyl diphosphate + NADP | cytosol | 1.3.1.- | erf:FIU90_13875 | -
rxn24355_c: RXN-7659 | NADPH + H+ + Dihydrogeranylgeranyl diphosphate ⇌ NADP + Tetrahydrogeranylgeranyl diphosphate | cytosol | 1.3.1.- | erf:FIU90_13875 | -
rxn24356_c: RXN-7660 | NADPH + Tetrahydrogeranylgeranyl diphosphate + H+ ⇌ NADP + Phytyl diphosphate | cytosol | 1.3.1.- | erf:FIU90_13875 | -